Organism: Arminella tubonensis. Proteins placed by automatic annotation (unreviewed entries).

Sub-pathway: lipid IV(A) from (3R)-3-hydroxytetradecanoyl-[acyl-carrier-protein] and UDP-N-acetyl-alpha-D-glucosamine
Step 1 of 6: acyl-[acyl-carrier-protein]--UDP-N-acetylglucosamine O-acyltransferase (EC 2.3.1.129). Genes: lpxA (CPY51_21100, A0A2W4CJQ5)
  a (3R)-hydroxyacyl-[ACP] + UDP-N-acetyl-alpha-D-glucosamine = a UDP-3-O-[(3R)-3-hydroxyacyl]-N-acetyl-alpha-D-glucosamine + holo-[ACP] [RHEA:67812]
Step 2 of 6: UDP-3-O-acyl-N-acetylglucosamine deacetylase (EC 3.5.1.108). Genes: lpxC (CPY51_12125, A0A2W4CL63)
  a UDP-3-O-[(3R)-3-hydroxyacyl]-N-acetyl-alpha-D-glucosamine + H2O = a UDP-3-O-[(3R)-3-hydroxyacyl]-alpha-D-glucosamine + acetate [RHEA:67816]
Step 6 of 6: tetraacyldisaccharide 4'-kinase (EC 2.7.1.130). Genes: lpxK (CPY51_30755, A0A2W4C3Z2)
  a lipid A disaccharide + ATP = a lipid IVA + ADP + H(+) [RHEA:67840]

Pathway: lipid IV(A) biosynthesis (glycolipid biosynthesis) in Arminella tubonensis.
